EMBL GEMs Bifidobacterium aesculapii DSM 26737, a genome-scale metabolic model of Bifidobacterium aesculapii DSM 26737: subsystems with one or two reactions
The model file names no subsystems; reactions are grouped by the subsystem or pathway that their identifiers have in BiGG, VMH, KEGG or MetaCyc, so a group may be only a fragment of its pathway.

PHAs Metabolism
1. 3 Hydroxyacyl ACPCoA Transacylase (3HAACOAT120)
   (R)-3-Hydroxydodecanoyl-[acyl-carrier protein] + CoA <-> Acyl carrier protein + (R)-3-Hydroxydodecanoyl-CoA  (cytosol)
2. R  Hydroxyacyl CoANADP oxidoreductase (RHACOAR120)
   3-Oxododecanoyl-CoA + H+ + NADPH <-> NADP+ + (R)-3-Hydroxydodecanoyl-CoA  (cytosol)

Lipids
1. Acetyl CoA C acyltransferase  decanoyl CoA (ACACT5r_1), EC 2.3.1.16
   Acetyl-CoA + Decanoyl CoA <-> 3-Oxododecanoyl-CoA + CoA  (cytosol)
2. Acyl CoA dehydrogenase  decanoyl CoA (ACOAD4_1), EC 1.1.1, 1.3.99.3
   NAD+ + Decanoyl CoA <-> Trans-Dec-2-enoyl-CoA + H+ + NADH  (cytosol)

Aminosugars metabolism
1. Phosphoacetylglucosamine mutase (ACGAMPM), EC 5.4.2.3
   N-Acetyl-D-glucosamine 6-phosphate <-> N-Acetyl-D-glucosamine 1-phosphate  (cytosol)
   Genes: WP_055427580.1

Carbohydrate Metabolism
1. Acetolactate decarboxylase (ACLDC), EC 4.1.1.5
   (S)-2-Acetolactate + H+ -> CO2 + R Acetoin  (cytosol)
   Genes: WP_055428039.1

Alternate Carbon, Butanediol Metabolism
1. Acetoin dehydrogenase (ACTD2)
   CoA + NAD+ + R Acetoin -> Acetaldehyde + Acetyl-CoA + H+ + NADH  (cytosol)

Nucleotide Metabolism
1. Adenylate kinase (Inorganic triphosphate) (ADK2), EC 2.7.4.3
   AMP + Inorganic triphosphate <-> ADP + Diphosphate  (cytosol)
   Genes: WP_055428017.1
2. CTP synthase  NH3 (CTPS1), EC 6.3.4.2
   ATP + Ammonium + UTP -> ADP + CTP + 2 H+ + Phosphate  (cytosol)
   Genes: WP_055427333.1

Nucleotides
1. Adenylate kinase (d form) (ADKd)
   DAMP + DATP <-> 2 DADP  (cytosol)
   Genes: WP_055428017.1
2. Adenylate kinase (CPK1)
   CMP + CTP <-> 2 CDP  (cytosol)

Coenzymes and prosthetic groups
1. 4 amino 5 hydroxymethyl 2 methylpyrimidine synthetase (AHMMPS_1)
   5-amino-1-(5-phospho-D-ribosyl)imidazole + H2O -> 4-Amino-5-hydroxymethyl-2-methylpyrimidine + Glycolaldehyde + 0.5 O2 + Phosphate  (cytosol)
   Genes: WP_055426434.1

IMP Biosynthesis
1. Phosphoribosylaminoimidazole carboxylase (AIRCr), EC 4.1.1.21
   5-amino-1-(5-phospho-D-ribosyl)imidazole + CO2 <-> 5-amino-1-(5-phospho-D-ribosyl)imidazole-4-carboxylate + H+  (cytosol)

Glycerolipid metabolism
1. Alcohol dehydrogenase  glycerol  NADP (ALCD19y), EC 1.1.1.72
   D-Glyceraldehyde + H+ + NADPH -> Glycerol + NADP+  (cytosol)
   Genes: WP_055427297.1
2. D-Glyceraldehyde dehydrogenase (GLYALDDr), EC 1.2.1.3
   D-Glyceraldehyde + H2O + NAD+ -> (R)-Glycerate + 2 H+ + NADH  (cytosol)
   Genes: WP_082440319.1

1 2 Propanediol Catabolism
1. Alcohol dehydrogenase Propanal (ALCD3ir), EC 1.1.1.202
   H+ + NADH + Propanal <-> NAD+ + 1-Propanol  (cytosol)
   Genes: WP_055426598.1

Redox Metabolism
1. Aldehyde dehydrogenase  formaldehyde  NAD (ALDD1), EC 1.2.1.46
   Formaldehyde + H2O + NAD+ -> Formate + 2 H+ + NADH  (cytosol)
   Genes: WP_055427185.1

Starch and sucrose metabolism
1. Beta-glucosidase (BGLA), EC 3.2.1.74
   H2O + Cellobiose -> 2 D-Glucose  (cytosol)
   Genes: WP_055426909.1 or WP_055427973.1
2. Alpha glucosidase (MALT), EC 3.2.1.20
   H2O + Maltose -> 2 D-Glucose  (cytosol)
   Genes: WP_055426817.1 or WP_055428000.1

Aromatic Compound degradation
1. Benzoylsuccinyl-CoA thiolase (BSCT)
   CoA + 4 H+ + O-Succinylbenzoyl-CoA <-> Succinyl-CoA + Benzoyl-CoA  (cytosol)
2. Succinyl:benzoate CoA transferase (SUCBZT1)
   4 H+ + Succinyl-CoA + Benzoate <-> Succinate + Benzoyl-CoA  (cytosol)

Cellulose Metabolism
1. Cellobiose phosphorylase (CEPA), EC 2.4.1.20
   Phosphate + Cellobiose <-> D-Glucose 1-phosphate + D-Glucose  (cytosol)

Purine metabolism
1. Deoxyguanosine kinase (DGNSK), EC 2.7.1.113, 2.7.1.145, 2.7.1.74
   ATP + Deoxyguanosine -> ADP + DGMP + H+  (cytosol)
2. Gnnuc (GNNUC), EC 3.2.2.8
   Guanosine + H2O -> Guanine + D-Ribose  (cytosol)

Folate biosynthesis
1. Dihydroneopterin aldolase (DHNPA_1)
   Dihydroneopterin -> Glycolaldehyde + 2 Amino 4 hydroxy 6 hydroxymethyl 7 8 dihydropteridine  (cytosol)
   Genes: WP_055428166.1
2. PABB, EC 2.6.1.85
   Chorismate + Ammonium -> 4-amino-4-deoxychorismate + H2O  (cytosol)

UTP/CTP de novo Synthesis
1. DHORD3, EC 1.3.3.1
   (S)-Dihydroorotate + Menaquinone 6 <-> Orotate + Menaquinol 6  (cytosol)
   Genes: WP_055428178.1

Fatty acid activation
1. Fatty acid  CoA ligase  hexadecanoate (FACOAL160), EC 6.2.1.3
   ATP + CoA + Hexadecanoate (n-C16:0) -> AMP + Palmitoyl-CoA (n-C16:0CoA) + Diphosphate  (cytosol)
   Genes: WP_055427315.1 or WP_055427696.1
2. Fatty-acid--CoA ligase (octanoate) (FACOAL80), EC 6.2.1.3
   ATP + CoA + Octanoate (n-C8:0) -> AMP + Octanoyl-CoA (n-C8:0CoA) + Diphosphate  (cytosol)

Phosphate and sulfur
1. FmnRD dependent monooxygenase  methanesulfonate (FDMO_1)
   Methanesulfonate + O2 + Flavin mononucleotide reduced -> Formaldehyde + FMN + H+ + H2O + Sulfite  (cytosol)

Energy Metabolism
1. Quinon:iron(III) oxidoreductase (FERIRDe)
   2 Fe3+ [extracellular space] + Ubiquinol [cytosol] -> 2 Fe2+ [extracellular space] + 2 H+ [extracellular space] + Ubiquinone [cytosol]
2. Succinate dehydrogenase cytochrome b (SUCD3)
   FADH2 + Ubiquinone -> FAD + Ubiquinol  (cytosol)
   Genes: WP_055428124.1

Membrane bioenergetics
1. FMN reductase  NADPH dependent (FMNRy)
   FMN + H+ + NADPH -> NADP+ + Flavin mononucleotide reduced  (cytosol)
   Genes: WP_055428232.1

Glucan Metabolism
1. Glucan hydrolysis by beta-1,4- and beta-1,3 glucosidase (GLS)
   3 H2O + Beta-1,3/1,4-glucan (Barley, n=4, Glc beta1->3,4 Glc) -> 4 D-Glucose  (cytosol)
   Genes: WP_055426909.1 or WP_055427973.1
2. Glucan hydrolysis by beta-1,4- and beta-1,3 glucosidase (GLS2)
   5 H2O + Beta-1,3/1,4-glucan (Barley, n=6, Glc beta1->3,4 Glc) -> 6 D-Glucose  (cytosol)
   Genes: WP_055426909.1 or WP_055427973.1

Putative Transporters
1. 4-aminobutyrate/glutamate antiport (GLUABUTt7)
   4-Aminobutanoate [cytosol] + L-Glutamate [extracellular space] <-> L-Glutamate [cytosol] + 4-Aminobutanoate [extracellular space]

Glyoxylate Metabolism
1. Glycerate kinase (GLYCK), EC 2.7.1.31
   ATP + (R)-Glycerate -> 3-Phospho-D-glycerate + ADP + H+  (cytosol)
   Genes: WP_055427460.1

Glyoxylate and dicarboxylate metabolism
1. Glycolate oxidase (GLYCTO1), EC 1.1.3.15
   Glycolate + O2 -> Glyoxylate + Hydrogen peroxide  (cytosol)
   Genes: WP_082440391.1
2. Serine-glyoxilate aminotransferase (SPT_syn), EC 2.6.1.45
   Glyoxylate + L-Serine <-> Glycine + Hydroxypyruvate  (cytosol)
   Genes: WP_082440423.1

Calvin cycle/Pentose phosphate pathway
1. Glyoxalase I; Ni-dependent (GLYOX_1), EC 4.4.1.5
   (R)-S-Lactoylglutathione <-> Reduced glutathione + Methylglyoxal  (cytosol)

Glutathione metabolism
1. Glutathione peridoxase (GTHPi), EC 1.11.1.9
   2 Reduced glutathione + Hydrogen peroxide -> Oxidized glutathione + 2 H2O  (cytosol)
   Genes: WP_055428059.1

Nitrogen metabolism
1. Carboxylic acid dissociation (H2CO3D)
   CO2 + H2O <-> Carbonic acid  (cytosol)
   Genes: WP_055426691.1
2. Nitrite Reductase (Menaquinole-8, periplasm) (NTRIR4pp)
   3 Menaquinol 8 [cytosol] + 2 H+ [periplasm] + Nitrite [periplasm] -> 3 Menaquinone 8 [cytosol] + 2 H2O [periplasm] + Ammonium [periplasm]

Butanoate metabolism
1. HCO3 equilibration reaction (HCO3E), EC 4.2.1.1
   CO2 + H2O <-> H+ + Bicarbonate  (cytosol)
   Genes: WP_055426691.1 (can also be spontaneous)

Glycine, serine, alanine, and threonine metabolism
1. HSDx, EC 1.1.1.3
   L-Homoserine + NAD+ <-> L-Aspartate 4-semialdehyde + H+ + NADH  (cytosol)
   Genes: WP_055427456.1
2. Threonine aldolase (THRAi), EC 4.1.2.5
   L-Threonine -> Acetaldehyde + Glycine  (cytosol)
   Genes: WP_055426982.1

Central Metabolism
1. Inositol 2-dehydrogenase (INS2D), EC 1.1.1.18
   Myo-Inositol + NAD+ -> H+ + NADH + 2-Inosose  (cytosol)
   Genes: WP_055426786.1

Laminarine Metabolism
1. Laminaribiase (LMN2)
   H2O + Laminaribiose -> 2 D-Glucose  (cytosol)
   Genes: WP_055426909.1 or WP_055427973.1

Photosynthesis
1. Mehler reaction (MEHLER), EC 1.6.3.2
   H+ + NADPH + 0.5 O2 -> H2O + NADP+  (cytosol)
   Genes: WP_055427584.1

Mannitol Metabolism
1. Mannitol dehydrogenase (fructose) (MNLDH2), EC 1.1.1.67
   NAD+ + D-Mannitol -> D-Fructose + H+ + NADH  (cytosol)
   Genes: WP_055427754.1
2. Mannitol dehydrogenase (MNLDHr), EC 1.1.1.255
   NAD+ + D-Mannitol <-> H+ + D-Mannose + NADH  (cytosol)
   Genes: WP_055427754.1

NAD Metabolism
1. Nicotinate-mononucleotide adenylyltransferase (NADS2), EC 6.3.5.1
   ATP + Deamino-NAD+ + L-Glutamine + H2O -> AMP + L-Glutamate + H+ + NAD+ + Diphosphate  (cytosol)
   Genes: WP_055426617.1

Nicotinate and nicotinamide metabolism
1. NAPRTase (NAPRT), EC 2.4.2.11
   H+ + Nicotinate + 5-Phospho-alpha-D-ribose 1-diphosphate -> Nicotinate D-ribonucleotide + Diphosphate  (cytosol)
   Genes: WP_055427711.1

Biomass and maintenance functions
1. Nucleoside-triphosphatase (ATP) (NTP1), EC 3.6.4.9
   ATP + H2O -> ADP + H+ + Phosphate  (cytosol)
   Genes: WP_055426945.1 or WP_055428244.1
2. ATP maintenance requirement (ATPM), EC 3.6.1.15, 3.6.1.3, 3.6.1.5
   ATP + H2O -> ADP + H+ + Phosphate  (cytosol)
   Genes: none (spontaneous)

Nitrite metabolism
1. NTRARz
   Nitrate + Reduced thioredoxin -> H2O + Nitrite + Oxidized thioredoxin  (cytosol)
   Genes: WP_055426692.1

Amino Acid Metabolism
1. Pyridoxal-5-phosphate synthase (PLPS)
   Glyceraldehyde 3-phosphate + L-Glutamine + Alpha-D-Ribose 5-phosphate -> L-Glutamate + H+ + 3 H2O + Phosphate + Pyridoxal 5'-phosphate  (cytosol)
   Genes: WP_055427557.1 and WP_055427558.1
2. Ornithine transacetylase (ORNTAC), EC 2.3.1.35
   N2-Acetyl-L-ornithine + L-Glutamate <-> N-Acetyl-L-glutamate + Ornithine  (cytosol)
   Genes: WP_055427110.1 or WP_082440394.1

Gluconeogenesis
1. Pyruvate dehydrogenase (lipoamide) (PDHa), EC 1.2.4.1
   H+ + Pyruvate + Lipoamide -> CO2 + S-Acetyldihydrolipoamide  (cytosol)
2. Pyruvate dehydrogenase (dihydrolipoamide) reversible (PDHbr), EC 2.3.1.12
   CoA + S-Acetyldihydrolipoamide <-> Acetyl-CoA + Dihydrolipoamide  (cytosol)

Respiration
1. Polyphosphate kinase (PPK2r)
   ATP + Diphosphate -> ADP + Inorganic triphosphate  (cytosol)
   Genes: WP_055428101.1 or WP_082440217.1
2. Polyphosphate kinase (PPKr)
   ATP + Phosphate -> ADP + Diphosphate  (cytosol)
   Genes: WP_082440217.1

Nucleotides and nucleic acids
1. Phosphoribosylaminoimidazole synthetase (PRAIS_1), EC 6.3.3.1
   ATP + 2-(Formamido)-N1-(5-phospho-D-ribosyl)acetamidine -> ADP + 5-amino-1-(5-phospho-D-ribosyl)imidazole + H+ + Phosphate  (cytosol)
   Genes: WP_055426970.1

Starch metabolism
1. Pullulane hydrolysis by alpha-1,6 pullulanase and ? (PULLe)
   399 H2O + Pullulan (n=1200 repeat units, alpha-1,4 and alph-1,6 bounds) -> 400 Maltotriose  (extracellular space)
   Genes: WP_055428243.1

Raffinose Metabolism
1. Raffinose hydrolyzing enzyme (RAFH), EC 3.2.1.26
   H2O + Raffinose -> D-Fructose + Melibiose  (cytosol)
   Genes: WP_055426926.1 or WP_055428186.1

Alternate Carbon source
1. Raffinose hydrolase (RAFHpp), EC 3.2.1.26
   H2O + Raffinose -> D-Fructose + Melibiose  (periplasm)
   Genes: WP_055426926.1

Fructose and mannose metabolism
1. D sorbitol dehydrogenase  D fructose producing (SBTD_D2), EC 1.1.1.15
   NAD+ + D-Sorbitol -> D-Fructose + H+ + NADH  (cytosol)
   Genes: WP_055427756.1

Secondary transporters
1. D sorbitol transport in via proton symport (SBTt2)
   H+ [extracellular space] + D-Sorbitol [extracellular space] -> H+ [cytosol] + D-Sorbitol [cytosol]

Glycogen and sucrose metabolism
1. Sucrose phosphate synthase (SPS), EC 2.4.1.14
   D-Fructose 6-phosphate + UDPglucose -> H+ + Sucrose 6-phosphate + UDP  (cytosol)

Oxidoreduction of electron transfer metabolites
1. Succinyl-coA reductase (NADPH) (SSCOARy), EC 1.2.1.76
   H+ + NADPH + Succinyl-CoA <-> CoA + NADP+ + Succinic semialdehyde  (cytosol)

Cofactor and Prosthetic Group Metabolism
1. Hydrogen peroxide reductase (thioredoxin) (THIORDXi), EC 1.11.1.16
   Hydrogen peroxide + Reduced thioredoxin -> 2 H2O + Oxidized thioredoxin  (cytosol)
   Genes: (WP_055426692.1 and WP_082440301.1) or (WP_055428131.1 and WP_082440301.1)

ATP-driven transport
1. L-threonine transport via ABC system (THRabc)
   ATP [cytosol] + H2O [cytosol] + L-Threonine [extracellular space] -> ADP [cytosol] + H+ [cytosol] + Phosphate [cytosol] + L-Threonine [cytosol]
   Genes: WP_055428274.1 and WP_055428275.1 and WP_055428276.1 and WP_055428277.1 and WP_055428278.1

Nucleotide interconversion
1. TMDSf, EC 2.1.1.45
   DUMP + Reduced FMN + 5,10-Methylenetetrahydrofolate -> DTMP + FMN + 5,6,7,8-Tetrahydrofolate  (cytosol)

Tryptophan metabolism
1. Tryptophan transaminase (TRPTA), EC 2.6.1.27
   2-Oxoglutarate + L-Tryptophan <-> L-Glutamate + Indolepyruvate  (cytosol)
   Genes: WP_055426530.1 or WP_055427556.1 or WP_055427863.1 or WP_055428130.1

Transport, ABC system
1. Urea transport via ABC system (periplasm) (UREAabcpp)
   ATP [cytosol] + H2O [cytosol] + Urea [periplasm] -> ADP [cytosol] + H+ [cytosol] + Phosphate [cytosol] + Urea [cytosol]
   Genes: WP_055427426.1 and WP_055427428.1 and WP_055428255.1 and WP_082440406.1 and WP_082440407.1